Peptidoglycan biosynthesis in Gulosibacter macacae

Class: Cell wall biogenesis. Proteins placed by automatic annotation (unreviewed entries).

Member: D-alanine--D-alanine ligase (EC 6.3.2.4). Genes: ddl (EG850_09760, A0A3P3VX43), ddl (EG850_07680, A0A3P3W0W4)
  2 D-alanine + ATP = D-alanyl-D-alanine + ADP + phosphate + H(+) [RHEA:11224]
Member: UDP-N-acetylmuramate dehydrogenase (EC 1.3.1.98). Genes: murB (EG850_11480, A0A3P3VYU3)
  UDP-N-acetyl-alpha-D-muramate + NADP(+) = UDP-N-acetyl-3-O-(1-carboxyvinyl)-alpha-D-glucosamine + NADPH + H(+) [RHEA:12248]
Member: glutamate racemase (EC 5.1.1.3). Genes: murI (EG850_00350, A0A3P3W3Z0)
  L-glutamate = D-glutamate [RHEA:12813]
Member: UDP-N-acetylmuramoyl-L-alanine--D-glutamate ligase (EC 6.3.2.9). Genes: murD (EG850_09210, A0A3P3VXJ3)
  UDP-N-acetyl-alpha-D-muramoyl-L-alanine + D-glutamate + ATP = UDP-N-acetyl-alpha-D-muramoyl-L-alanyl-D-glutamate + ADP + phosphate + H(+) [RHEA:16429]
Member: UDP-N-acetylglucosamine 1-carboxyvinyltransferase (EC 2.5.1.7). Genes: murA (EG850_09775, A0A3P3VW07)
  phosphoenolpyruvate + UDP-N-acetyl-alpha-D-glucosamine = UDP-N-acetyl-3-O-(1-carboxyvinyl)-alpha-D-glucosamine + phosphate [RHEA:18681]
Member: UDP-N-acetylmuramate--L-alanine ligase (EC 6.3.2.8). Genes: murC (EG850_09225, A0A3P3VVF4)
  UDP-N-acetyl-alpha-D-muramate + L-alanine + ATP = UDP-N-acetyl-alpha-D-muramoyl-L-alanine + ADP + phosphate + H(+) [RHEA:23372]
Member: UDP-N-acetylmuramoyl-tripeptide--D-alanyl-D-alanine ligase (EC 6.3.2.10). Genes: murF (EG850_09200, A0A3P3VUB6)
  D-alanyl-D-alanine + UDP-N-acetyl-alpha-D-muramoyl-L-alanyl-gamma-D-glutamyl-meso-2,6-diaminopimelate + ATP = UDP-N-acetyl-alpha-D-muramoyl-L-alanyl-gamma-D-glutamyl-meso-2,6-diaminopimeloyl-D-alanyl-D-alanine + ADP + phosphate + H(+) [RHEA:28374]
Member: phospho-N-acetylmuramoyl-pentapeptide-transferase (EC 2.7.8.13). Genes: mraY (EG850_09205, A0A3P3VTY2)
  UDP-N-acetyl-alpha-D-muramoyl-L-alanyl-gamma-D-glutamyl-meso-2,6-diaminopimeloyl-D-alanyl-D-alanine + di-trans,octa-cis-undecaprenyl phosphate = di-trans,octa-cis-undecaprenyl diphospho-N-acetyl-alpha-D-muramoyl-L-alanyl-D-glutamyl-meso-2,6-diaminopimeloyl-D-alanyl-D-alanine + UMP [RHEA:28386]
Member: undecaprenyldiphospho-muramoylpentapeptide beta-N-acetylglucosaminyltransferase (EC 2.4.1.227). Genes: murG (EG850_09220, A0A3P3W014)
  di-trans,octa-cis-undecaprenyl diphospho-N-acetyl-alpha-D-muramoyl-L-alanyl-D-glutamyl-meso-2,6-diaminopimeloyl-D-alanyl-D-alanine + UDP-N-acetyl-alpha-D-glucosamine = di-trans,octa-cis-undecaprenyl diphospho-[N-acetyl-alpha-D-glucosaminyl-(1->4)]-N-acetyl-alpha-D-muramoyl-L-alanyl-D-glutamyl-meso-2,6-diaminopimeloyl-D-alanyl-D-alanine + UDP + H(+) [RHEA:31227]
Other members. Genes: murE (EG850_03825, A0A3P3VXC2), murE (EG850_06175, A0A3P3VZD5)
